Biotin biosynthesis in Xenorhabdus cabanillasii

Class: Cofactor biosynthesis. Proteins placed by automatic annotation (unreviewed entries).

Sub-pathway: 7,8-diaminononanoate from 8-amino-7-oxononanoate (SAM route)
Step 1 of 1: adenosylmethionine--8-amino-7-oxononanoate transaminase (EC 2.6.1.62). Genes: bioA (BDD26_3817, A0A3D9UK95)
  (8S)-8-amino-7-oxononanoate + S-adenosyl-L-methionine = S-adenosyl-4-methylsulfanyl-2-oxobutanoate + (7R,8S)-7,8-diammoniononanoate [RHEA:16861]

Sub-pathway: biotin from 7,8-diaminononanoate
Step 1 of 2: dethiobiotin synthase (EC 6.3.3.3). Genes: bioD (BDD26_3813, A0A3D9UHQ1)
  (7R,8S)-7,8-diammoniononanoate + CO2 + ATP = (4R,5S)-dethiobiotin + ADP + phosphate + 3 H(+) [RHEA:15805]
Step 2 of 2: biotin synthase (EC 2.8.1.6). Genes: bioB (BDD26_3816, A0A3D9UHD2)
  (4R,5S)-dethiobiotin + (sulfur carrier)-SH + 2 reduced [2Fe-2S]-[ferredoxin] + 2 S-adenosyl-L-methionine = (sulfur carrier)-H + biotin + 2 5'-deoxyadenosine + 2 L-methionine + 2 oxidized [2Fe-2S]-[ferredoxin] [RHEA:22060]

Not placed at a step:
Member: enoyl-[acyl-carrier-protein] reductase (NADH) (EC 1.3.1.9). Genes: BDD26_2909 (A0A3D9UEW7)
  a 2,3-saturated acyl-[ACP] + NAD(+) = a (2E)-enoyl-[ACP] + NADH + H(+) [RHEA:10240]
Member: malonyl-[acyl-carrier protein] O-methyltransferase (EC 2.1.1.197). Genes: bioC (BDD26_3814, A0A3D9ULK4)
  malonyl-[ACP] + S-adenosyl-L-methionine = malonyl-[ACP] methyl ester + S-adenosyl-L-homocysteine [RHEA:17105]
Member: 8-amino-7-oxononanoate synthase (EC 2.3.1.47). Genes: bioF (BDD26_3815, A0A3D9UVP6)
  6-carboxyhexanoyl-[ACP] + L-alanine + H(+) = (8S)-8-amino-7-oxononanoate + holo-[ACP] + CO2 [RHEA:42288]
Member: pimeloyl-[acyl-carrier protein] methyl ester esterase (EC 3.1.1.85). Genes: bioH (BDD26_1344, A0A3D9UB05)
  6-carboxyhexanoyl-[ACP] methyl ester + H2O = 6-carboxyhexanoyl-[ACP] + methanol + H(+) [RHEA:42700]
Other members. Genes: BDD26_3053 (A0A3D9UTZ2)
